One subsystem of EMBL GEMs Altererythrobacter troitsensis JCM 17037, a genome-scale metabolic model of Altererythrobacter troitsensis JCM 17037: 6 reactions and 5 genes.
The model file names no subsystems; reactions are grouped by the subsystem or pathway that their identifiers have in BiGG, VMH, KEGG or MetaCyc, so a group may be only a fragment of its pathway.

reaction | equation | compartment | EC | gene rule | PMID
Lacaldehyde reductase (R-propane-1,2-diol forming) | H+ + D-Lactaldehyde + NADH <-> (R)-Propane-1,2-diol + NAD+ | cytosol | 1.1.1.77 | - | -
Methylglyoxal synthase | Dihydroxyacetone phosphate -> Methylglyoxal + Phosphate | cytosol | 4.2.3.3 | none (spontaneous) | -
Aldose reductase (methylglyoxal) | H+ + Methylglyoxal + NADPH -> Acetol + NADP+ | cytosol | 1.1.1.- | WP_057882152.1 | -
L-Lactaldehyde:NADP+ 1-oxidoreductase | H+ + Methylglyoxal + NADPH -> L-Lactaldehyde + NADP+ | cytosol | 1.2.1.49 | WP_057883191.1 | -
Lactoylglutathione lyase | Reduced glutathione + Methylglyoxal -> (R)-S-Lactoylglutathione | cytosol | 4.4.1.5 | WP_057884385.1 | -
Hydroxyacylglutathione hydrolase | H2O + (R)-S-Lactoylglutathione -> Reduced glutathione + H+ + D-Lactate | cytosol | 3.1.2.6 | WP_057882271.1 or WP_057884609.1 | -

Genes: WP_057882152.1, WP_057882271.1, WP_057884609.1, WP_057883191.1, WP_057884385.1

Subsystem: Methylglyoxal Metabolism